Organism: Desulfohalobium retbaense DSM 5692. Proteins placed by automatic annotation (unreviewed entries).

Other members. Genes: Dret_0213 (C8WZP0)

Pathway: GMP biosynthesis via salvage pathway (purine metabolism) in Desulfohalobium retbaense DSM 5692.
